Pyridoxine 5'-phosphate biosynthesis in Aquitalea palustris

Class: Cofactor biosynthesis. Proteins placed by automatic annotation (unreviewed entries).

Sub-pathway: pyridoxine 5'-phosphate from D-erythrose 4-phosphate
Step 3 of 5: phosphoserine transaminase (EC 2.6.1.52). Genes: serC (EAY64_02780, A0A454JMQ7)
  4-(phosphooxy)-L-threonine + 2-oxoglutarate = (R)-3-hydroxy-2-oxo-4-phosphooxybutanoate + L-glutamate [RHEA:16573]
  O-phospho-L-serine + 2-oxoglutarate = 3-phosphooxypyruvate + L-glutamate [RHEA:14329]
Step 4 of 5: 4-hydroxythreonine-4-phosphate dehydrogenase (EC 1.1.1.262). Genes: pdxA (EAY64_09110, A0A454JJ57)
  4-(phosphooxy)-L-threonine + NAD(+) = 3-amino-2-oxopropyl phosphate + CO2 + NADH [RHEA:32275]
Step 5 of 5: pyridoxine 5'-phosphate synthase (EC 2.6.99.2). Genes: pdxJ (EAY64_13210, A0A454JGN0)
  3-amino-2-oxopropyl phosphate + 1-deoxy-D-xylulose 5-phosphate = pyridoxine 5'-phosphate + phosphate + 2 H2O + H(+) [RHEA:15265]
